Guanine degradation in Thalassovita litoralis

Class: Purine metabolism. Proteins placed by automatic annotation (unreviewed entries).

Sub-pathway: xanthine from guanine
Step 1 of 1: guanine deaminase (EC 3.5.4.3). Genes: SAMN06265173_11174 (A0A521DKX6)
  guanine + H2O + H(+) = xanthine + NH4(+) [RHEA:14665]
